A KEGG organism pathway
Organism: Bradyrhizobium yuanmingense CB1024 (Prokaryotes > Bacteria > Alphaproteobacteria > Hyphomicrobiales)
Derived from the reference map by orthology, which does not show that the pathway is active here.
Only part of this genome's gene assignments is listed here.

Reactions
  L-Asparaginyl-tRNA(Asn) => L-Aspartyl-tRNA(Asn). L-Asparaginyl-tRNA(Asn) + L-Glutamate + Orthophosphate + ADP <=> L-Aspartyl-tRNA(Asn) + L-Glutamine + ATP + H2O (R04212, EC 6.3.5.6). Catalysed by aspartyl-tRNA(Asn)/glutamyl-tRNA(Gln) amidotransferase subunit B: gatB (N2605_19425).
  Glutaminyl-tRNA => L-Glutamyl-tRNA(Gln). Glutaminyl-tRNA + L-Glutamate + Orthophosphate + ADP <=> L-Glutamyl-tRNA(Gln) + L-Glutamine + ATP + H2O (R03905, EC 6.3.5.7). Catalysed by aspartyl-tRNA(Asn)/glutamyl-tRNA(Gln) amidotransferase subunit B: gatB.
  L-Methionyl-tRNA + 10-Formyltetrahydrofolate <=> Tetrahydrofolate + N-Formylmethionyl-tRNA (R03940, EC 2.1.2.9). Catalysed by methionyl-tRNA formyltransferase: fmt (N2605_01470).
  L-Serine => L-Seryl-tRNA(Ser). ATP + L-Serine + tRNA(Ser) <=> AMP + Diphosphate + L-Seryl-tRNA(Ser) (R03662, EC 6.1.1.11). Catalysed by seryl-tRNA synthetase: serS (N2605_17940).
  L-Tryptophan => L-Tryptophanyl-tRNA(Trp). ATP + L-Tryptophan + tRNA(Trp) <=> AMP + Diphosphate + L-Tryptophanyl-tRNA(Trp) (R03664, EC 6.1.1.2). Catalysed by tryptophanyl-tRNA synthetase: trpS (N2605_33965).
  L-Glutamate => L-Glutamyl-tRNA(Glu). tRNA(Glu) + L-Glutamate + ATP <=> L-Glutamyl-tRNA(Glu) + Diphosphate + AMP (R05578, EC 6.1.1.17). Catalysed by glutamyl-tRNA synthetase: gltX (N2605_18300).
  L-Serine => L-Seryl-tRNA(Sec). ATP + L-Serine + tRNA(Sec) <=> AMP + Diphosphate + L-Seryl-tRNA(Sec) (R08218, EC 6.1.1.11). Catalysed by seryl-tRNA synthetase: serS.

This pathway is Aminoacyl-tRNA biosynthesis - Bradyrhizobium yuanmingense CB1024.
KEGG pathway byu00970
Class: Genetic Information Processing > Translation
